Pyridoxine 5'-phosphate biosynthesis in Flaviramulus basaltis

Class: Cofactor biosynthesis. Proteins placed by automatic annotation (unreviewed entries).

Sub-pathway: pyridoxine 5'-phosphate from D-erythrose 4-phosphate
Step 3 of 5: phosphoserine transaminase (EC 2.6.1.52). Genes: serC (SAMN05428642_1021031, A0A1K2IKU1)
  4-(phosphooxy)-L-threonine + 2-oxoglutarate = (R)-3-hydroxy-2-oxo-4-phosphooxybutanoate + L-glutamate [RHEA:16573]
  O-phospho-L-serine + 2-oxoglutarate = 3-phosphooxypyruvate + L-glutamate [RHEA:14329]
Step 5 of 5: pyridoxine 5'-phosphate synthase (EC 2.6.99.2). Genes: pdxJ (SAMN05428642_1011171, A0A1K2IF17)
  3-amino-2-oxopropyl phosphate + 1-deoxy-D-xylulose 5-phosphate = pyridoxine 5'-phosphate + phosphate + 2 H2O + H(+) [RHEA:15265]
